Pathway: Thiamine metabolism - Pseudoalteromonas agarivorans
KEGG pathway paga00730
Organism: Pseudoalteromonas agarivorans (Prokaryotes > Bacteria > other Gammaproteobacteria > Pseudoalteromonas)
Projected from a reference pathway through KEGG orthologs, so not all of it need apply to this organism.
Class: Metabolism > Metabolism of cofactors and vitamins

[Thiamine biosynthesis, prokaryotes, AIR (+ DXP/glycine) => TMP/TPP (module M00895, partly present)]
1) Sulfur-carrier protein => Adenylyl-[sulfur-carrier protein]. Reaction R07459. No gene is listed for this step.
2) Adenylyl-[sulfur-carrier protein] => Thiocarboxy-[sulfur-carrier protein]. [Enzyme]-S-sulfanylcysteine + Adenylyl-[sulfur-carrier protein] + Reduced acceptor <=> AMP + Thiocarboxy-[sulfur-carrier protein] + [Enzyme]-cysteine + Acceptor (R07461, EC 2.8.1.4). Catalysed by tRNA uracil 4-sulfurtransferase: thiI (PAGA_a2910).
3) New starting compound: Glycine => Iminoglycine. Glycine + Oxygen <=> Iminoglycine + Hydrogen peroxide (R07463, EC 1.4.3.19). Catalysed by glycine oxidase: thiO (PAGA_a0557).
4) 1-Deoxy-D-xylulose 5-phosphate + Iminoglycine + Thiocarboxy-[sulfur-carrier protein] => 2-[(2R,5Z)-2-Carboxy-4-methylthiazol-5(2H)-ylidene]ethyl phosphate. 1-Deoxy-D-xylulose 5-phosphate + Iminoglycine + Thiocarboxy-[sulfur-carrier protein] <=> 2-[(2R,5Z)-2-Carboxy-4-methylthiazol-5(2H)-ylidene]ethyl phosphate + Sulfur-carrier protein + 2 H2O (R10247, EC 2.8.1.10). Catalysed by thiazole synthase: thiG (PAGA_a0559).
5) 2-[(2R,5Z)-2-Carboxy-4-methylthiazol-5(2H)-ylidene]ethyl phosphate => 2-(2-Carboxy-4-methylthiazol-5-yl)ethyl phosphate. Reaction R09977. No gene is listed for this step.
6) New starting compound: Aminoimidazole ribotide => 4-Amino-2-methyl-5-(phosphooxymethyl)pyrimidine. Aminoimidazole ribotide + S-Adenosyl-L-methionine <=> 4-Amino-2-methyl-5-(phosphooxymethyl)pyrimidine + 5'-Deoxyadenosine + L-Methionine + Formate + CO (R03472, EC 4.1.99.17). Catalysed by phosphomethylpyrimidine synthase: thiC (PAGA_a0556).
7) 4-Amino-2-methyl-5-(phosphooxymethyl)pyrimidine => 4-Amino-5-hydroxymethyl-2-methylpyrimidine diphosphate. ATP + 4-Amino-2-methyl-5-(phosphooxymethyl)pyrimidine <=> ADP + 4-Amino-5-hydroxymethyl-2-methylpyrimidine diphosphate (R04509, EC 2.7.4.7). Catalysed by hydroxymethylpyrimidine kinase / phosphomethylpyrimidine kinase / thiamine-phosphate diphosphorylase: thiDE (PAGA_a0560).
8) 4-Amino-5-hydroxymethyl-2-methylpyrimidine diphosphate + 2-(2-Carboxy-4-methylthiazol-5-yl)ethyl phosphate => Thiamin monophosphate. 4-Amino-5-hydroxymethyl-2-methylpyrimidine diphosphate + 2-(2-Carboxy-4-methylthiazol-5-yl)ethyl phosphate <=> Thiamin monophosphate + Diphosphate + CO2 (R10712, EC 2.5.1.3). Catalysed by hydroxymethylpyrimidine kinase / phosphomethylpyrimidine kinase / thiamine-phosphate diphosphorylase: thiDE.
9) Thiamin monophosphate => Thiamin diphosphate. ATP + Thiamin monophosphate <=> ADP + Thiamin diphosphate (R00617, EC 2.7.4.16). Catalysed by thiamine-monophosphate kinase: thiL (PAGA_a2996).

[Thiamine salvage pathway, HMP/HET => TMP (module M00899, partly present)]
1) 5-(2-Hydroxyethyl)-4-methylthiazole => 4-Methyl-5-(2-phosphooxyethyl)thiazole. Reaction R04448. No gene is listed for this step.
2) New starting compound: 4-Amino-5-hydroxymethyl-2-methylpyrimidine => 4-Amino-2-methyl-5-(phosphooxymethyl)pyrimidine. ATP + 4-Amino-5-hydroxymethyl-2-methylpyrimidine <=> ADP + 4-Amino-2-methyl-5-(phosphooxymethyl)pyrimidine (R03471, EC 2.7.1.49). Catalysed by hydroxymethylpyrimidine kinase / phosphomethylpyrimidine kinase / thiamine-phosphate diphosphorylase: thiDE.
3) 4-Amino-2-methyl-5-(phosphooxymethyl)pyrimidine => 4-Amino-5-hydroxymethyl-2-methylpyrimidine diphosphate. Reaction R04509 (thiDE), as in step 7 of module M00895.
4) 4-Amino-5-hydroxymethyl-2-methylpyrimidine diphosphate + 4-Methyl-5-(2-phosphooxyethyl)thiazole => Thiamin monophosphate. 4-Amino-5-hydroxymethyl-2-methylpyrimidine diphosphate + 4-Methyl-5-(2-phosphooxyethyl)thiazole <=> Diphosphate + Thiamin monophosphate (R03223, EC 2.5.1.3). Catalysed by hydroxymethylpyrimidine kinase / phosphomethylpyrimidine kinase / thiamine-phosphate diphosphorylase: thiDE.

[Further reactions]
Thiamin monophosphate => Thiamine. Thiamin monophosphate + H2O <=> Thiamine + Orthophosphate (R02135, EC 3.1.3.1, 3.1.3.100). Catalysed by alkaline phosphatase: phoA (PAGA_a3870), phoA (PAGA_a3872), phoA (PAGA_b0887); ribosome biogenesis GTPase / thiamine phosphate phosphatase: rsgA (PAGA_a0579).
Thiamin diphosphate => Thiamin monophosphate. Thiamin diphosphate + H2O <=> Thiamin monophosphate + Orthophosphate (R00615, EC 3.6.1.-). Catalysed by ribosome biogenesis GTPase / thiamine phosphate phosphatase: rsgA.
Thiamin diphosphate => Thiamin triphosphate. Thiamin diphosphate + ADP <=> Thiamin triphosphate + AMP (R11319, EC 2.7.4.3). Catalysed by adenylate kinase: adk (PAGA_a1526).
Thiamine => Thiamin monophosphate. ATP + Thiamine <=> ADP + Thiamin monophosphate (R02134, EC 2.7.1.89). Catalysed by thiamine kinase: PAGA_a3116.
D-Glyceraldehyde 3-phosphate + Pyruvate => 1-Deoxy-D-xylulose 5-phosphate. Pyruvate + D-Glyceraldehyde 3-phosphate <=> 1-Deoxy-D-xylulose 5-phosphate + CO2 (R05636, EC 2.2.1.7). Catalysed by 1-deoxy-D-xylulose-5-phosphate synthase: dxs (PAGA_a2992).
[Enzyme]-cysteine + L-Cysteine => [Enzyme]-S-sulfanylcysteine. [Enzyme]-cysteine + L-Cysteine <=> [Enzyme]-S-sulfanylcysteine + L-Alanine (R07460, EC 2.8.1.7). Catalysed by cysteine desulfurase: iscS (PAGA_a0446), PAGA_a1456.
